Pathway: Teichoic acid biosynthesis - Parageobacillus sp. KH3-4
KEGG pathway parg00552
Organism: Parageobacillus sp. KH3-4 (Prokaryotes > Bacteria > Bacilli > Parageobacillus)
Projected from a reference pathway through KEGG orthologs, so not all of it need apply to this organism.
Class: Metabolism > Glycan biosynthesis and metabolism

[Reactions]
di-trans,poly-cis-Undecaprenyl diphosphate => di-trans,poly-cis-Undecaprenyl phosphate. di-trans,poly-cis-Undecaprenyl diphosphate + H2O <=> di-trans,poly-cis-Undecaprenyl phosphate + Orthophosphate (R05627, EC 3.6.1.27). Catalysed by undecaprenyl-diphosphatase: uppP (PspKH34_36120).
UDP-N-acetyl-D-glucosamine + di-trans,poly-cis-Undecaprenyl phosphate => N-Acetyl-alpha-D-glucosaminyl-diphospho-ditrans,octacis-undecaprenol. UDP-N-acetyl-D-glucosamine + di-trans,poly-cis-Undecaprenyl phosphate <=> N-Acetyl-alpha-D-glucosaminyl-diphospho-ditrans,octacis-undecaprenol + UMP (R12859, EC 2.7.8.33). Catalysed by UDP-GlcNAc:undecaprenyl-phosphate/decaprenyl-phosphate GlcNAc-1-phosphate transferase: PspKH34_03170.
N-Acetyl-alpha-D-glucosaminyl-diphospho-ditrans,octacis-undecaprenol + UDP-N-acetyl-D-mannosamine => N-Acetyl-beta-D-mannosaminyl-(1->4)-N-acetyl-alpha-D-glucosaminyl-diphospho-ditrans,octacis-undecaprenol. UDP-N-acetyl-D-mannosamine + N-Acetyl-alpha-D-glucosaminyl-diphospho-ditrans,octacis-undecaprenol <=> N-Acetyl-beta-D-mannosaminyl-(1->4)-N-acetyl-alpha-D-glucosaminyl-diphospho-ditrans,octacis-undecaprenol + UDP (R06129, EC 2.4.1.187). Catalysed by N-acetylglucosaminyldiphosphoundecaprenol N-acetyl-beta-D-mannosaminyltransferase: PspKH34_02700.
UDP-D-glucose + 1,2-Diacyl-sn-glycerol => beta-Glc-DAG. UDP-D-glucose + 1,2-Diacyl-sn-glycerol <=> UDP + beta-Glc-DAG (R12898, EC 2.4.1.315). Catalysed by processive 1,2-diacylglycerol beta-glucosyltransferase: ykoN_1 (PspKH34_20680), ykoN_2 (PspKH34_36000).
UDP-D-glucose + beta-Glc-DAG => Glc2-DAG. UDP-D-glucose + beta-Glc-DAG <=> UDP + Glc2-DAG (R12899, EC 2.4.1.315). Catalysed by processive 1,2-diacylglycerol beta-glucosyltransferase: ykoN_1, ykoN_2.
Phosphatidylglycerol + Glc2-DAG => GroP-Glc2DAG. Phosphatidylglycerol + Glc2-DAG <=> 1,2-Diacyl-sn-glycerol + GroP-Glc2DAG (R12900, EC 2.7.8.20). Catalysed by lipoteichoic acid synthase: PspKH34_02120.
Phosphatidylglycerol + GroP-Glc2DAG => Polyglycerolphosphate lipoteichoic acid. n Phosphatidylglycerol + GroP-Glc2DAG <=> n 1,2-Diacyl-sn-glycerol + Polyglycerolphosphate lipoteichoic acid (R12901). Catalysed by lipoteichoic acid synthase: PspKH34_02120.
Phosphatidylglycerol + GroP-Gal-Glc-DAG => Polyglycerolphosphate lipoteichoic acid. n Phosphatidylglycerol + GroP-Gal-Glc-DAG <=> n 1,2-Diacyl-sn-glycerol + Polyglycerolphosphate lipoteichoic acid (R12813). Catalysed by lipoteichoic acid synthase: PspKH34_02120.

[Other genes on the map]
PspKH34_03190: transcriptional regulator [K01005; EC 2.7.8.-]
lytR (PspKH34_36380): LytR family transcriptional regulator [K01005; EC 2.7.8.-]
